A KEGG organism pathway
Organism: Vibrio breoganii (Prokaryotes > Bacteria > other Gammaproteobacteria > Vibrio)
Genes are placed on KEGG's reference pathway by orthology. The organism may not use every step.

[Reaction sequence 1]
(1) L-Glutamate => L-Glutamyl-tRNA(Glu). tRNA(Glu) + L-Glutamate + ATP <=> L-Glutamyl-tRNA(Glu) + Diphosphate + AMP (R05578, EC 6.1.1.17). Catalysed by glutamyl-tRNA synthetase: A6E01_03645.
(2) L-Glutamyl-tRNA(Glu) => (S)-4-Amino-5-oxopentanoate. L-Glutamyl-tRNA(Glu) + NADPH + H+ <=> (S)-4-Amino-5-oxopentanoate + tRNA(Glu) + NADP+ (R04109, EC 1.2.1.70). Catalysed by glutamyl-tRNA reductase: A6E01_03470.
(3) (S)-4-Amino-5-oxopentanoate => 5-Aminolevulinate. 5-Aminolevulinate <=> (S)-4-Amino-5-oxopentanoate (R02272, EC 5.4.3.8). Catalysed by glutamate-1-semialdehyde 2,1-aminomutase: A6E01_10425.
(4) 5-Aminolevulinate => Porphobilinogen. 2 5-Aminolevulinate <=> Porphobilinogen + 2 H2O (R00036, EC 4.2.1.24). Catalysed by porphobilinogen synthase: A6E01_00600.
(5) Porphobilinogen => Hydroxymethylbilane. 4 Porphobilinogen + H2O <=> Hydroxymethylbilane + 4 Ammonia (R00084, EC 2.5.1.61). Catalysed by hydroxymethylbilane synthase: A6E01_00330.
(6) Hydroxymethylbilane => Uroporphyrinogen III. Hydroxymethylbilane <=> Uroporphyrinogen III + H2O (R03165, EC 4.2.1.75). Catalysed by uroporphyrinogen-III synthase: A6E01_00325.
(7) Uroporphyrinogen III => Coproporphyrinogen III. Uroporphyrinogen III <=> Coproporphyrinogen III + 4 CO2 (R03197, EC 4.1.1.37). Catalysed by uroporphyrinogen decarboxylase: A6E01_12390.
(8) Coproporphyrinogen III => Protoporphyrinogen IX. Coproporphyrinogen III + Oxygen <=> Protoporphyrinogen IX + 2 CO2 + 2 H2O (R03220, EC 1.3.3.3). Catalysed by coproporphyrinogen III oxidase: A6E01_00255. Alternatively: Coproporphyrinogen III + 2 S-Adenosyl-L-methionine <=> Protoporphyrinogen IX + 2 CO2 + 2 L-Methionine + 2 5'-Deoxyadenosine (R06895, EC 1.3.98.3). Catalysed by oxygen-independent coproporphyrinogen III oxidase: A6E01_00645.
(9) Protoporphyrinogen IX => Protoporphyrin. Protoporphyrinogen IX + 3 Quinone <=> Protoporphyrin + 3 Hydroquinone (R09489, EC 1.3.5.3). Catalysed by menaquinone-dependent protoporphyrinogen oxidase: A6E01_12960.
(10) Protoporphyrin => Heme. Protoporphyrin + Fe2+ <=> Heme + 2 H+ (R00310, EC 4.98.1.1). Catalysed by protoporphyrin/coproporphyrin ferrochelatase: A6E01_09365.

[Reaction sequence 2 (genes listed for only part of it)]
(1) L-Glutamyl-tRNA(Glu) => (S)-4-Amino-5-oxopentanoate. Reaction R04109 (A6E01_03470), as in step 2 of reaction sequence 1.
(2) (S)-4-Amino-5-oxopentanoate => 5-Aminolevulinate. Reaction R02272 (A6E01_10425), as in step 3 of reaction sequence 1.
(3) 5-Aminolevulinate => Porphobilinogen. Reaction R00036 (A6E01_00600), as in step 4 of reaction sequence 1.
(4) Porphobilinogen => Hydroxymethylbilane. Reaction R00084 (A6E01_00330), as in step 5 of reaction sequence 1.
(5) Hydroxymethylbilane => Uroporphyrinogen III. Reaction R03165 (A6E01_00325), as in step 6 of reaction sequence 1.
(6) Uroporphyrinogen III => Precorrin 2. 2 S-Adenosyl-L-methionine + Uroporphyrinogen III <=> 2 S-Adenosyl-L-homocysteine + Precorrin 2 (R03194, EC 2.1.1.107). Catalysed by uroporphyrin-III C-methyltransferase: A6E01_01420, A6E01_13820, A6E01_15510; uroporphyrin-III C-methyltransferase: A6E01_00320.
(7) Precorrin 2 => Sirohydrochlorin. Precorrin 2 + NAD+ <=> Sirohydrochlorin + NADH + H+ (R03947, EC 1.3.1.76). Catalysed by precorrin-2 dehydrogenase: A6E01_06715.
(8) Sirohydrochlorin => Siroheme. Reaction R02864. No gene is listed for this step.

[Further reactions]
* Hydrogenobyrinate a,c diamide => Cob(II)yrinate a,c diamide. Hydrogenobyrinate a,c diamide + Cobalt ion + ATP + H2O <=> Cob(II)yrinate a,c diamide + Orthophosphate + ADP + H+ (R05227, EC 6.6.1.2). Catalysed by cobaltochelatase CobS: A6E01_19115.
* Cob(II)yrinate a,c diamide => Adenosyl cobyrinate a,c diamide. 2 ATP + 2 Cob(II)yrinate a,c diamide + [Reduced NADPH---hemoprotein reductase] <=> 2 Triphosphate + 2 Adenosyl cobyrinate a,c diamide + [Oxidized NADPH---hemoprotein reductase] (R12184, EC 2.5.1.17). Catalysed by cob(I)alamin adenosyltransferase: A6E01_06820; cob(I)alamin adenosyltransferase: A6E01_08740.
* Coproporphyrin III => Fe-coproporphyrin III. Fe-coproporphyrin III + 2 H+ <=> Coproporphyrin III + Fe2+ (R11329, EC 4.99.1.9). Catalysed by protoporphyrin/coproporphyrin ferrochelatase: A6E01_09365.
* Cob(I)yrinate a,c diamide => Adenosyl cobyrinate a,c diamide. Cob(I)yrinate a,c diamide + ATP <=> Adenosyl cobyrinate a,c diamide + Triphosphate (R05220, EC 2.5.1.17). Catalysed by cob(I)alamin adenosyltransferase: A6E01_06820; cob(I)alamin adenosyltransferase: A6E01_08740.
* Uroporphyrinogen I => Coproporphyrinogen I. Uroporphyrinogen I <=> Coproporphyrinogen I + 4 CO2 (R04972, EC 4.1.1.37). Catalysed by uroporphyrinogen decarboxylase: A6E01_12390.
* Heme => Heme O. Heme + H2O + trans,trans-Farnesyl diphosphate <=> Heme O + Diphosphate (R07411, EC 2.5.1.141). Catalysed by heme o synthase: A6E01_13365.
* Heme => Biliverdin-IX-delta + Fe2+. Heme + 3 Reduced acceptor + 3 Oxygen <=> Biliverdin-IX-delta + CO + Fe2+ + 3 Acceptor + 3 H2O (R11816, EC 1.14.99.58). Catalysed by heme oxygenase (biliverdin-IX-beta and delta-forming): A6E01_14515.
* Heme => Biliverdin-IX-beta + Fe2+. Heme + 3 Reduced acceptor + 3 Oxygen <=> Biliverdin-IX-beta + CO + Fe2+ + 3 Acceptor + 3 H2O (R11817, EC 1.14.99.58). Catalysed by heme oxygenase (biliverdin-IX-beta and delta-forming): A6E01_14515.
* Cob(I)alamin => Cobamide coenzyme. ATP + Cob(I)alamin <=> Triphosphate + Cobamide coenzyme (R01492, EC 2.5.1.17). Catalysed by cob(I)alamin adenosyltransferase: A6E01_06820; cob(I)alamin adenosyltransferase: A6E01_08740.
* Cobinamide => Adenosyl cobinamide. ATP + Cobinamide <=> Triphosphate + Adenosyl cobinamide (R07268, EC 2.5.1.17). Catalysed by cob(I)alamin adenosyltransferase: A6E01_06820; cob(I)alamin adenosyltransferase: A6E01_08740.

[Other genes on the map]
* A6E01_13360: cytochrome

The pathway described above: Porphyrin metabolism - Vibrio breoganii
KEGG pathway vbr00860
Class: Metabolism > Metabolism of cofactors and vitamins

[Modules complete in this genome]
* Heme biosynthesis, plants and bacteria, glutamate => heme (M00121)
